Pathway: Two-component system - Empedobacter brevis
KEGG pathway ebv02020
Organism: Empedobacter brevis (Prokaryotes > Bacteria > Bacteroidota > Empedobacter)
Projected from a reference pathway through KEGG orthologs, so not all of it need apply to this organism.
Class: Environmental Information Processing > Signal transduction

[Interactions and regulation (reference wiring, genes placed by orthology)]
  Orthophosphate is linked to F0358_02305 [phoR]/F0358_04780 [phoR] (relation type not given).
  F0358_02305 [phoR]/F0358_04780 [phoR] activates F0358_04785 [phoB1] by phosphorylation.
  F0358_01230 [cssR] induces expression of F0358_02465 [degP].
  Potassium cation activates F0358_15800 [kdpD].

[Genes]
  F0358_02305: HAMP domain-containing histidine kinase [K07636; EC 2.7.13.3]
  F0358_04780: two-component sensor histidine kinase [K07636; EC 2.7.13.3]
  F0358_04785: response regulator transcription factor [K07658]
  F0358_01230: response regulator transcription factor [K07770]
  F0358_02465: Do family serine endopeptidase [K04771; EC 3.4.21.107]
  F0358_15800: sensor protein KdpD [K07646; EC 2.7.13.3]
  kdpA (F0358_15780): potassium-transporting ATPase subunit KdpA [K01546]
  kdpB (F0358_15785): potassium-transporting ATPase subunit KdpB [K01547; EC 7.2.2.6]
  F0358_15790: K(+)-transporting ATPase subunit
